formaldehyde oxidation VII (THF pathway)

Organism: Carica papaya
Source: PapayaCyc enzyme list, placed on PMN pathways by enzyme name (computationally predicted pathway/genome database)

Steps:
1. formaldehyde + a tetrahydrofolate => a 5,10-methylenetetrahydrofolate + H2O (EC 2.1.2; RXN-2881; spontaneous)
2. a 5,10-methylenetetrahydrofolate + NADP+ <=> a 5,10-methenyltetrahydrofolate + NADPH (EC 1.5.1.5; METHYLENETHFDEHYDROG-NADP-RXN)
   enzyme: methylenetetrahydrofolate dehydrogenase, encoded by EVM.TU.SUPERCONTIG_0.4, EVM.TU.SUPERCONTIG_169.41, EVM.TU.SUPERCONTIG_18.223
3. a 5,10-methenyltetrahydrofolate + H2O <=> an N10-formyltetrahydrofolate + H+ (EC 3.5.4.9; METHENYLTHFCYCLOHYDRO-RXN)
   enzyme: methenyltetrahydrofolate cyclohydrolase, encoded by EVM.TU.SUPERCONTIG_0.4, EVM.TU.SUPERCONTIG_169.41, EVM.TU.SUPERCONTIG_18.223
4. an N10-formyltetrahydrofolate + H2O => a tetrahydrofolate + formate + H+ (EC 3.5.1.10; FORMYLTHFDEFORMYL-RXN)
   enzyme: formyltetrahydrofolate deformylase, encoded by EVM.TU.SUPERCONTIG_29.176

Genes (4): EVM.TU.SUPERCONTIG_0.4, EVM.TU.SUPERCONTIG_169.41, EVM.TU.SUPERCONTIG_18.223, EVM.TU.SUPERCONTIG_29.176

Identifier: PWY-7909
Pathway class: Formaldehyde Oxidation
Linked pathways: formate -> formate assimilation into 5,10-methylenetetrahydrofolate -> formate oxidation to CO2
Evidence in the reference record: computational
